Organism: Xylaria grammica. Proteins placed by automatic annotation (unreviewed entries).

Other members. Genes: EKO27_g8370 (A0A439CWZ4)

Pathway: biotin biosynthesis (cofactor biosynthesis) in Xylaria grammica.
